L-cysteine biosynthesis in Candidatus Borkfalkia ceftriaxoniphila

Class: Amino-acid biosynthesis. Proteins placed by automatic annotation (unreviewed entries).

Sub-pathway: L-cysteine from L-serine
Step 1 of 2: serine O-acetyltransferase (EC 2.3.1.30). Genes: cysE (ESZ91_04475, A0A4V1QV73)
  L-serine + acetyl-CoA = O-acetyl-L-serine + CoA [RHEA:24560]
Step 2 of 2: cysteine synthase (EC 2.5.1.47). Genes: cysK (ESZ91_04545, A0A4Q2KAK0)
  O-acetyl-L-serine + hydrogen sulfide = L-cysteine + acetate [RHEA:14829]
